L-ascorbate biosynthesis in Micromonospora craniellae

Class: Cofactor biosynthesis. Proteins placed by automatic annotation (unreviewed entries).

Other members. Genes: D0Q02_24475 (A0A372FTE9)
